Adenosylcobalamin biosynthesis in Christensenella minuta

Class: Cofactor biosynthesis. Proteins placed by automatic annotation (unreviewed entries).

Sub-pathway: adenosylcobalamin from cob(II)yrinate a,c-diamide
Step 5 of 7: adenosylcobinamide-phosphate guanylyltransferase (EC 2.7.7.62); adenosylcobinamide kinase (EC 2.7.1.156). Genes: HMPREF3293_02412 (A0A136Q3J9)
  adenosylcob(III)inamide phosphate + GTP + H(+) = adenosylcob(III)inamide-GDP + diphosphate [RHEA:22712]
  adenosylcob(III)inamide + GTP = adenosylcob(III)inamide phosphate + GDP + H(+) [RHEA:15765]
  adenosylcob(III)inamide + ATP = adenosylcob(III)inamide phosphate + ADP + H(+) [RHEA:15769]
Step 7 of 7: adenosylcobinamide-GDP ribazoletransferase (EC 2.7.8.26). Genes: cobS (HMPREF3293_01567, A0A136Q4P2)
  alpha-ribazole 5'-phosphate + adenosylcob(III)inamide-GDP = adenosylcob(III)alamin 5'-phosphate + GMP + H(+) [RHEA:23560]
  alpha-ribazole + adenosylcob(III)inamide-GDP = adenosylcob(III)alamin + GMP + H(+) [RHEA:16049]
